EMBL GEMs Xenorhabdus hominickii ANU1: Transport, extracellular
Organism: Xenorhabdus hominickii ANU1
51 reactions and 37 genes.
The model file names no subsystems; reactions are grouped by the subsystem or pathway that their identifiers have in BiGG, VMH, KEGG or MetaCyc, so a group may be only a fragment of its pathway.

1. Acetaldehyde reversible transport
   Acetaldehyde [extracellular space] <=> Acetaldehyde [cytosol]
   Genes: none (spontaneous)

2. N-acetyl-D-mannosamine transport via PTS
   Phosphoenolpyruvate [cytosol] + N-Acetyl-D-mannosamine [extracellular space] => N-Acetyl-D-mannosamine 6-phosphate [cytosol] + Pyruvate [cytosol]
   Genes: WP_069315100.1 and WP_069315101.1 and WP_069316094.1 and WP_069316095.1 and WP_069316096.1

3. Adenine transport in via proton symport
   Adenine [extracellular space] + H+ [extracellular space] => Adenine [cytosol] + H+ [cytosol]
   Genes: WP_069317594.1

4. L alanine reversible transport via proton symport
   L-Alanine [extracellular space] + H+ [extracellular space] <=> L-Alanine [cytosol] + H+ [cytosol]
   Genes: WP_069315334.1 or WP_069315363.1

5. Alanine-Sodium symporter
   L-Alanine [extracellular space] + Sodium [extracellular space] => L-Alanine [cytosol] + Sodium [cytosol]
   Genes: WP_069315252.1

6. Aspartate transport via proton symport (2 H)
   L-Aspartate [extracellular space] + 2 H+ [extracellular space] => L-Aspartate [cytosol] + 2 H+ [cytosol]
   Genes: WP_069315535.1

7. L-asparate transport via proton symport (3 H)
   L-Aspartate [extracellular space] + 3 H+ [extracellular space] => L-Aspartate [cytosol] + 3 H+ [cytosol]
   Genes: WP_069316975.1

8. Benzoate transport (diffusion)
   Benzoate [extracellular space] <=> Benzoate [cytosol]
   Genes: none (spontaneous)

9. Choline transport via proton symport
   Choline [extracellular space] + H+ [extracellular space] <=> Choline [cytosol] + H+ [cytosol]
   Genes: WP_069316632.1

10. CO2 transporter via diffusion
   CO2 [extracellular space] <=> CO2 [cytosol]
   Genes: none (spontaneous)

11. Deoxyadenosine transport in via proton symport
   Deoxyadenosine [extracellular space] + H+ [extracellular space] => Deoxyadenosine [cytosol] + H+ [cytosol]
   Genes: WP_069315106.1 or WP_069316952.1

12. Deoxycytidine transport in via proton symport
   Deoxycytidine [extracellular space] + H+ [extracellular space] => Deoxycytidine [cytosol] + H+ [cytosol]
   Genes: WP_069315106.1 or WP_069316952.1

13. Deoxyuridine transport in via proton symport
   Deoxyuridine [extracellular space] + H+ [extracellular space] => Deoxyuridine [cytosol] + H+ [cytosol]
   Genes: WP_069315106.1 or WP_069316952.1

14. Ethanolamine transport via diffusion  extracellular
   Ethanolamine [extracellular space] <=> Ethanolamine [cytosol]

15. Formate transport via diffusion
   Formate [extracellular space] <=> Formate [cytosol]
   Genes: WP_069316390.1

16. Fructose transport via PEP:Pyr PTS (f6p generating)
   Phosphoenolpyruvate [cytosol] + D-Fructose [extracellular space] => D-Fructose 6-phosphate [cytosol] + Pyruvate [cytosol]
   Genes: WP_069315100.1 and WP_069315101.1 and WP_069316094.1 and WP_069316095.1 and WP_069316096.1

17. Fumarate transport via proton symport (2 H)
   Fumarate [extracellular space] + 2 H+ [extracellular space] => Fumarate [cytosol] + 2 H+ [cytosol]
   Genes: WP_069315535.1

18. Fumarate transport via proton symport (3 H)
   Fumarate [extracellular space] + 3 H+ [extracellular space] => Fumarate [cytosol] + 3 H+ [cytosol]
   Genes: WP_069316975.1

19. Glyceraldehyde facilitated diffusion
   D-Glyceraldehyde [extracellular space] <=> D-Glyceraldehyde [cytosol]
   Genes: WP_069317369.1

20. Glycerol transport via channel
   Glycerol [cytosol] <=> Glycerol [extracellular space]
   Genes: WP_069317369.1

21. Glycine reversible transport via proton symport
   Glycine [extracellular space] + H+ [extracellular space] <=> Glycine [cytosol] + H+ [cytosol]
   Genes: WP_069315334.1 or WP_069315363.1

22. Guanine reversible transport via proton symport
   Guanine [extracellular space] + H+ [extracellular space] => Guanine [cytosol] + H+ [cytosol]
   Genes: WP_069317594.1

23. H2O transport via diffusion
   H2O [extracellular space] <=> H2O [cytosol]
   Genes: WP_069314938.1 (can also be spontaneous)

24. H2St
   Hydrogen sulfide [extracellular space] <=> Hydrogen sulfide [cytosol]
   Genes: none (spontaneous)

25. Potassium reversible transport  via proton symport
   H+ [extracellular space] + Potassium [extracellular space] => H+ [cytosol] + Potassium [cytosol]
   Genes: WP_069315511.1 or WP_069316581.1 or WP_069318099.1

26. Lactose transport via proton symport
   H+ [extracellular space] + Lactose [extracellular space] <=> H+ [cytosol] + Lactose [cytosol]

27. L lysine reversible transport via proton symport
   H+ [extracellular space] + L-Lysine [extracellular space] => H+ [cytosol] + L-Lysine [cytosol]
   Genes: WP_069316268.1

28. Malate transport via proton symport (2 H)
   2 H+ [extracellular space] + L-Malate [extracellular space] => 2 H+ [cytosol] + L-Malate [cytosol]
   Genes: WP_069315535.1

29. Malate transport via proton symport (3 H)
   3 H+ [extracellular space] + L-Malate [extracellular space] => 3 H+ [cytosol] + L-Malate [cytosol]
   Genes: WP_069316975.1

30. Maltopentaose transport via ABC system
   ATP [cytosol] + H2O [cytosol] + Maltopentaose [extracellular space] => ADP [cytosol] + H+ [cytosol] + Maltopentaose [cytosol] + Phosphate [cytosol]
   Genes: WP_069317703.1 and WP_069317704.1 and WP_069317705.1 and WP_069317706.1 and WP_069318538.1

31. Maltotetraose transport via ABC system, EC 3.6.3
   ATP [cytosol] + H2O [cytosol] + Maltotetraose [extracellular space] => ADP [cytosol] + H+ [cytosol] + Maltotetraose [cytosol] + Phosphate [cytosol]
   Genes: WP_069317703.1 and WP_069317704.1 and WP_069317705.1 and WP_069317706.1 and WP_069318538.1

32. Mannose-6-phosphate transport via phosphate antiport
   2 Phosphate [cytosol] + D-Mannose 6-phosphate [extracellular space] => D-Mannose 6-phosphate [cytosol] + 2 Phosphate [extracellular space]
   Genes: WP_069316105.1

33. D mannose transport in via proton symport
   H+ [extracellular space] + D-Mannose [extracellular space] => H+ [cytosol] + D-Mannose [cytosol]

34. Melibiose transport in via symport
   H+ [extracellular space] + Melibiose [extracellular space] => H+ [cytosol] + Melibiose [cytosol]

35. Sodium proton antiporter  HNA is 11
   Sodium [cytosol] + H+ [extracellular space] => H+ [cytosol] + Sodium [extracellular space]
   Genes: WP_069318077.1

36. Sodium proton antiporter (H:NA is 1.5)
   2 Sodium [cytosol] + 3 H+ [extracellular space] => 3 H+ [cytosol] + 2 Sodium [extracellular space]
   Genes: WP_069315986.1

37. Ammonia reversible transport
   Ammonium [extracellular space] <=> Ammonium [cytosol]
   Genes: WP_069316818.1 (can also be spontaneous)

38. NMN permease
   NMN [extracellular space] => NMN [cytosol]
   Genes: WP_069316501.1

39. O2 transport  diffusion
   O2 [extracellular space] <=> O2 [cytosol]
   Genes: none (spontaneous)

40. Phosphate reversible transport via symport
   H+ [extracellular space] + Phosphate [extracellular space] <=> H+ [cytosol] + Phosphate [cytosol]
   Genes: WP_069318177.1

41. Pantothenate sodium symporter
   Sodium [extracellular space] + (R)-Pantothenate [extracellular space] <=> Sodium [cytosol] + (R)-Pantothenate [cytosol]
   Genes: WP_069317764.1

42. Na+/Proline-L symporter
   Sodium [extracellular space] + L-Proline [extracellular space] => Sodium [cytosol] + L-Proline [cytosol]
   Genes: WP_069315304.1

43. Pyridoxine transport via diffusion
   Pyridoxine [extracellular space] <=> Pyridoxine [cytosol]

44. L-serine via sodium symport
   Sodium [extracellular space] + L-Serine [extracellular space] => Sodium [cytosol] + L-Serine [cytosol]
   Genes: WP_084023229.1

45. SO4t4 2
   2 Sodium [extracellular space] + Sulfate [extracellular space] => 2 Sodium [cytosol] + Sulfate [cytosol]
   Genes: WP_069315198.1

46. Spermidine transport out via proton antiport
   Spermidine [cytosol] + H+ [extracellular space] => H+ [cytosol] + Spermidine [extracellular space]
   Genes: WP_069316842.1

47. Succinate transport via proton symport (2 H)
   2 H+ [extracellular space] + Succinate [extracellular space] => 2 H+ [cytosol] + Succinate [cytosol]
   Genes: WP_069315535.1

48. Succintate transport via proton symport (3 H)
   3 H+ [extracellular space] + Succinate [extracellular space] => 3 H+ [cytosol] + Succinate [cytosol]
   Genes: WP_069316975.1

49. L-threonine  via sodium symport
   Sodium [extracellular space] + L-Threonine [extracellular space] => Sodium [cytosol] + L-Threonine [cytosol]
   Genes: WP_084023229.1

50. Urea transport via facilitate diffusion
   Urea [extracellular space] <=> Urea [cytosol]
   Genes: WP_069317369.1

51. Uridine transport in via proton symport
   H+ [extracellular space] + Uridine [extracellular space] => H+ [cytosol] + Uridine [cytosol]
   Genes: WP_069315106.1 or WP_069316952.1